One subsystem of Haecon_GEMv09 (haecon-GEM), a genome-scale metabolic model of Haemonchus contortus: 28 reactions and 20 genes.

- AKG + 2 H+ + NADH + NH3 <-> glutamate + H2O + NAD+ in the mitochondria. L-glutamate:NAD+ oxidoreductase (deaminating) (EC 1.4.1.3), encoded by V3C99_009365.
- AKG + 2 H+ + NADPH + NH3 <-> glutamate + H2O + NADP+ in the mitochondria. L-glutamate:NADP+ oxidoreductase (deaminating) (EC 1.4.1.3), encoded by V3C99_009365.
- AKG + aspartate <-> glutamate + OAA in the mitochondria. L-Aspartate:2-oxoglutarate aminotransferase (EC 2.6.1.1), encoded by V3C99_004410.
- AKG + alanine <-> glutamate + pyruvate in the mitochondria. L-Alanine:2-oxoglutarate aminotransferase (EC 2.6.1.2), encoded by V3C99_005702 or V3C99_005703.
- 4-aminobutyrate + AKG <-> glutamate + succinate semialdehyde in the mitochondria. 4-aminobutanoate:2-oxoglutarate aminotransferase (EC 2.6.1.19), encoded by V3C99_008139.
- H2O + NADP+ + succinate semialdehyde -> 2 H+ + NADPH + succinate in the mitochondria. succinate-semialdehyde:NADP+ oxidoreductase (EC 1.2.1.16), encoded by V3C99_013570.
- H2O + NAD+ + succinate semialdehyde -> 2 H+ + NADH + succinate in the mitochondria. succinate-semialdehyde:NAD+ oxidoreductase (EC 1.2.1.24, 1.2.1.16), encoded by V3C99_010943.
- H+ + NADH + succinate semialdehyde -> NAD+ + 4-Hydroxy-Butyrate in the mitochondria. Formation of 4-Hydroxy-Butyrate (EC 2.3.1.9), no gene assigned.
- 1-pyrroline-5-carboxylate + 2 H2O + NAD+ -> glutamate + H+ + NADH in the mitochondria. (S)-1-pyrroline-5-carboxylate:NAD+ oxidoreductase (EC 1.5.1.12), encoded by V3C99_012772.
- asparagine + H2O -> aspartate + H+ + NH3 in the mitochondria. L-asparagine amidohydrolase (EC 3.4.19.5), encoded by V3C99_015056.
- 3-sulfinoalanine + AKG + H+ -> 3-sulfinylpyruvic acid + glutamate in the mitochondria. 3-sulfino-L-alanine:2-oxoglutarate aminotransferase (EC 2.6.1.1, 2.6.1.7), encoded by V3C99_004410.
- GSSG + H+ + NADPH -> 2 GSH + NADP+ in the mitochondria. glutathione:NADP+ oxidoreductase (EC 1.8.1.7), encoded by V3C99_004385.
- glutamine + H2O -> glutamate + H+ + NH3 in the mitochondria. L-glutamine amidohydrolase (EC 3.5.1.2, 3.5.1.38), encoded by V3C99_013172 or V3C99_013305.
- GSSG + H+ + NADPH -> 2 GSH + NADP+ in the cytosol. glutathione:NADP+ oxidoreductase (EC 1.8.1.7), encoded by V3C99_004385.
- AKG + tyrosine -> 4-hydroxyphenylpyruvate + glutamate in the mitochondria. L-tyrosine:2-oxoglutarate aminotransferase (EC 2.6.1.5, 2.6.1.57, 2.6.1.1), encoded by V3C99_004410 or V3C99_009466.
- (S)-2-aminobutanoate + AKG <-> 2-oxobutyrate + glutamate in the cytosol. MAR06970 (EC 2.6.1.2), encoded by V3C99_005702 or V3C99_005703.
- AKG + aspartate <-> glutamate + OAA in the cytosol. L-Aspartate:2-oxoglutarate aminotransferase (EC 2.6.1.1), encoded by V3C99_016521.
- ATP + glutamate + NH3 -> ADP + glutamine + Pi in the cytosol. L-Glutamate:ammonia ligase (ADP-forming) (EC 6.3.1.2), encoded by V3C99_010370.
- glutamine + H2O -> glutamate + H+ + NH3 in the cytosol. L-glutamine amidohydrolase (EC 3.5.1.2, 3.5.1.38), encoded by V3C99_013305.
- AKG + alanine <-> glutamate + pyruvate in the cytosol. L-Alanine:2-oxoglutarate aminotransferase (EC 2.6.1.2), encoded by V3C99_005702 or V3C99_005703.
- glutamate + H+ -> 4-aminobutyrate + CO2 in the cytosol. L-glutamate 1-carboxy-lyase (4-aminobutanoate-forming) (EC 4.1.1.15), encoded by V3C99_002357.
- aspartate + ATP + glutamine + H2O -> AMP + asparagine + glutamate + H+ + PPi in the cytosol. L-aspartate:L-glutamine amido-ligase (AMP-forming) (EC 6.3.5.4), encoded by V3C99_014990.
- asparagine + H2O -> aspartate + H+ + NH3 in the cytosol. L-asparagine amidohydrolase (EC 3.5.1.1, 3.5.1.38), encoded by V3C99_015056.
- AKG + glutamine + H+ + NADH -> 2 glutamate + NAD+ in the cytosol. MAR15017, no gene assigned.
- D-alanine <-> alanine in the cytosol. alanine racemase, no gene assigned.
- epsilon-(gamma-L-Glutamyl)-L-lysine -> 5-oxoproline + lysine in the cytosol. MAR20071 (EC 4.3.2.8), encoded by V3C99_000423.
- epsilon-(gamma-L-Glutamyl)-L-lysine -> lysine + 5-oxoproline in the nucleus. MAR20072 (EC 4.3.2.8), encoded by V3C99_000423.
- D-aspartate + FAD + H2O -> FADH2 + H+ + NH3 + OAA in the peroxisome. D-Aspartate:oxygen oxidoreductase (deaminating) (EC 1.4.3.1), encoded by V3C99_006169 or V3C99_015739.

Genes: V3C99_009365, V3C99_012772, V3C99_004410, V3C99_016521, V3C99_015056, V3C99_004385, V3C99_010370, V3C99_013172, V3C99_013305, V3C99_005702, V3C99_005703, V3C99_014990, V3C99_013570, V3C99_002357, V3C99_008139, V3C99_009466, V3C99_010943, V3C99_000423, V3C99_006169, V3C99_015739

Subsystem: Alanine, aspartate and glutamate metabolism